Organism: Pseudoduganella armeniaca. Proteins placed by automatic annotation (unreviewed entries).

Member: glycine hydroxymethyltransferase (EC 2.1.2.1). Genes: glyA (C9I28_10515, A0A2R4C940)
  (6R)-5,10-methylene-5,6,7,8-tetrahydrofolate + glycine + H2O = (6S)-5,6,7,8-tetrahydrofolate + L-serine [RHEA:15481]
Member: methylenetetrahydrofolate reductase (NADH) (EC 1.5.1.54); methylenetetrahydrofolate reductase [NAD(P)H] (EC 1.5.1.20). Genes: metF (C9I28_27010, A0A2R4CHB7)
  (6S)-5-methyl-5,6,7,8-tetrahydrofolate + NAD(+) = (6R)-5,10-methylene-5,6,7,8-tetrahydrofolate + NADH + H(+) [RHEA:19821]
Member: methylenetetrahydrofolate dehydrogenase (NADP(+)) (EC 1.5.1.5); methenyltetrahydrofolate cyclohydrolase (EC 3.5.4.9). Genes: folD (C9I28_23535, A0A2R4CF80)
  (6R)-5,10-methylene-5,6,7,8-tetrahydrofolate + NADP(+) = (6R)-5,10-methenyltetrahydrofolate + NADPH [RHEA:22812]
  (6R)-5,10-methenyltetrahydrofolate + H2O = (6R)-10-formyltetrahydrofolate + H(+) [RHEA:23700]

Pathway: tetrahydrofolate interconversion (one-carbon metabolism) in Pseudoduganella armeniaca.
